RNA degradation - Amycolatopsis rhabdoformis
KEGG pathway arhd03018
Organism: Amycolatopsis rhabdoformis (Prokaryotes > Bacteria > Actinomycetota > Amycolatopsis)
The steps and any description are KEGG's general ones. This genome's genes are matched to them by orthology.
Only part of this genome's gene assignments is listed here.
Class: Genetic Information Processing > Folding, sorting and degradation

The correct processing, quality control and turnover of cellular RNA molecules are critical to many aspects in the expression of genetic information. In eukaryotes, two major pathways of mRNA decay exist and both pathways are initiated by poly(A) shortening of the mRNA. In the 5' to 3' pathway, this is followed by decapping which then permits the 5' to 3' exonucleolytic degradation of transcripts. In the 3' to 5' pathway, the exosome, a large multisubunit complex, plays a key role. The exosome exists in archaeal cells, too. In bacteria, endoribonuclease E, a key enzyme involved in RNA decay and processing, organizes a protein complex called degradosome. RNase E or R interacts with the phosphate-dependent exoribonuclease polynucleotide phosphorylase, DEAD-box helicases, and additional factors in the RNA-degrading complex.

[Genes]
- VSH64_21015: ATP-dependent 6-phosphofructokinase [K00850; EC 2.7.1.11]
- VSH64_46710: RNA degradosome polyphosphate kinase [K00937; EC 2.7.4.1]
- eno (VSH64_05245): enolase 1/2/3 [K01689; EC 4.2.1.11]
- eno (VSH64_30700): enolase 1/2/3 [K01689; EC 4.2.1.11]
- rho (VSH64_27090): transcription termination factor Rho [K03628]
- rho (VSH64_28310): transcription termination factor Rho [K03628]
- VSH64_29990: Hsp70 family protein [K04043]
- groL (VSH64_06550): chaperonin GroEL [K04077; EC 5.6.1.7]
- groL (VSH64_14870): chaperonin GroEL [K04077; EC 5.6.1.7]
- groL (VSH64_32630): chaperonin GroEL [K04077; EC 5.6.1.7]
- groL (VSH64_41355): chaperonin GroEL [K04077; EC 5.6.1.7]
- ppk2 (VSH64_08640): polyphosphate kinase [K22468; EC 2.7.4.34]
